A KEGG organism pathway
Organism: Actinomarinicola tropica (Prokaryotes > Bacteria > Actinomycetota > Actinomarinicola)
Genes are placed on KEGG's reference pathway by orthology. The organism may not use every step.

## Reactions
  3-Hydroxy-9,10-secoandrosta-1,3,5(10)-triene-9,17-dione => 3,4-Dihydroxy-9,10-secoandrosta-1,3,5(10)-triene-9,17-dione. 3-Hydroxy-9,10-secoandrosta-1,3,5(10)-triene-9,17-dione + Reduced FMN + Oxygen <=> 3,4-Dihydroxy-9,10-secoandrosta-1,3,5(10)-triene-9,17-dione + FMN + H2O (R09819, EC 1.14.14.12). Catalysed by 3-hydroxy-9,10-secoandrosta-1,3,5(10)-triene-9,17-dione monooxygenase reductase component: GH723_12900, GH723_13260.
  3-[(3aS,4S,5R,7aS)-5-Hydroxy-7a-methyl-1-oxooctahydro-1H-inden-4-yl]-3-hydroxypropanoyl-CoA <=> 3-[(3aS,4S,5R,7aS)-5-Hydroxy-7a-methyl-1-oxooctahydro-1H-inden-4-yl]-3-oxopropanoyl-CoA (R13478). Catalysed by 3-hydroxyl acyl-CoA dehydrogenase: GH723_02155, GH723_06525, GH723_14515.
  3-[(3aS,4S,5R,7aS)-5-Hydroxy-7a-methyl-1-oxooctahydro-1H-inden-4-yl]-3-oxopropanoyl-CoA => Acetyl-CoA + (3aS,4S,5R,7aS)-5-Hydroxy-7a-methyl-1-oxooctahydro-1H-indene-4-carboxyl-CoA. 3-[(3aS,4S,5R,7aS)-5-Hydroxy-7a-methyl-1-oxooctahydro-1H-inden-4-yl]-3-oxopropanoyl-CoA + CoA <=> (3aS,4S,5R,7aS)-5-Hydroxy-7a-methyl-1-oxooctahydro-1H-indene-4-carboxyl-CoA + Acetyl-CoA (R13479, EC 2.3.1.16). Catalysed by acetyl-CoA acyltransferase: GH723_06435, GH723_16880, GH723_16965.
  9-Carboxy-6-methyl-3,7-dioxononanoyl-CoA => Acetyl-CoA + 7-Carboxy-4-methyl-5-oxoheptanoyl-CoA. 9-Carboxy-6-methyl-3,7-dioxononanoyl-CoA + CoA <=> 7-Carboxy-4-methyl-5-oxoheptanoyl-CoA + Acetyl-CoA (R13483, EC 2.3.1.16). Catalysed by acetyl-CoA acyltransferase: GH723_06435, GH723_16880, GH723_16965.
  Delta4-Dafachronic acid => (25S)-3-Oxocholest-4-en-26-oyl-CoA. ATP + Delta4-Dafachronic acid + CoA <=> AMP + Diphosphate + (25S)-3-Oxocholest-4-en-26-oyl-CoA (R10770, EC 6.2.1.42). Catalysed by 3-oxocholest-4-en-26-oate---CoA ligase: GH723_02270, GH723_02405, GH723_06495, GH723_09705, GH723_10650.
  (25R)-3-Oxocholest-4-en-26-oate => (25R)-3-Oxocholest-4-en-26-oyl-CoA. (25R)-3-Oxocholest-4-en-26-oate + ATP + CoA <=> (25R)-3-Oxocholest-4-en-26-oyl-CoA + AMP + Diphosphate (R13461, EC 6.2.1.42). Catalysed by 3-oxocholest-4-en-26-oate---CoA ligase: GH723_02270, GH723_02405, GH723_06495, GH723_09705, GH723_10650.
  (25R)-3-Oxocholest-4-en-26-oyl-CoA <=> (25S)-3-Oxocholest-4-en-26-oyl-CoA (R13462, EC 5.1.99.4). Catalysed by alpha-methylacyl-CoA racemase: GH723_06670.
  3,24-Dioxocholest-4-en-26-oyl-CoA => Propanoyl-CoA + 3-Oxochol-4-en-24-oyl-CoA. 3,24-Dioxocholest-4-en-26-oyl-CoA + CoA <=> 3-Oxochol-4-en-24-oyl-CoA + Propanoyl-CoA (R13467, EC 2.3.1.16). Catalysed by acetyl-CoA acyltransferase: GH723_06435, GH723_16880, GH723_16965.
  3,22-Dioxochol-4-en-24-oyl-CoA => Acetyl-CoA + 3-Oxopregnene-20-carboxyl-CoA. 3,22-Dioxochol-4-en-24-oyl-CoA + CoA <=> 3-Oxopregnene-20-carboxyl-CoA + Acetyl-CoA (R13471, EC 2.3.1.16). Catalysed by acetyl-CoA acyltransferase: GH723_06435, GH723_16880, GH723_16965.

The pathway described above: Steroid degradation - Actinomarinicola tropica
KEGG pathway atq00984
Class: Metabolism > Xenobiotics biodegradation and metabolism
